# Lipid metabolism > fatty acid synthesis > acetyl-CoA carboxylation > polymeric acetyl-CoA carboxylase complex

Organism: Arabidopsis thaliana
Source: MapMan bin assignment (Mercator4 X4, Ensembl Plants 39)

Lipid metabolism > fatty acid synthesis > acetyl-CoA carboxylation > polymeric acetyl-CoA carboxylase complex > carboxyltransferase alpha subunit (1):
CAC3

Lipid metabolism > fatty acid synthesis > acetyl-CoA carboxylation > polymeric acetyl-CoA carboxylase complex > carboxyltransferase beta subunit (1):
- accD (acetyl-CoA carboxylase beta subunit)

Lipid metabolism > fatty acid synthesis > acetyl-CoA carboxylation > polymeric acetyl-CoA carboxylase complex > biotin carboxyl carrier subunit (2):
- BCCP2 (biotin carboxyl carrier protein 2)
- CAC1 (chloroplastic acetylcoenzyme A carboxylase 1)

Lipid metabolism > fatty acid synthesis > acetyl-CoA carboxylation > polymeric acetyl-CoA carboxylase complex > biotin carboxylase subunit (1):
CAC2

Identifier: 5.1.4.2
Parent bin: Lipid metabolism > fatty acid synthesis > acetyl-CoA carboxylation
Child terms with annotated genes: Lipid metabolism > fatty acid synthesis > acetyl-CoA carboxylation > polymeric acetyl-CoA carboxylase complex > carboxyltransferase alpha subunit (1); Lipid metabolism > fatty acid synthesis > acetyl-CoA carboxylation > polymeric acetyl-CoA carboxylase complex > carboxyltransferase beta subunit (1); Lipid metabolism > fatty acid synthesis > acetyl-CoA carboxylation > polymeric acetyl-CoA carboxylase complex > biotin carboxyl carrier subunit (2); Lipid metabolism > fatty acid synthesis > acetyl-CoA carboxylation > polymeric acetyl-CoA carboxylase complex > biotin carboxylase subunit (1)
